1,6-anhydro-N-acetylmuramate degradation in Actinophytocola algeriensis

Class: Amino-sugar metabolism. Proteins placed by automatic annotation (unreviewed entries).

Member: anhydro-N-acetylmuramic acid kinase (EC 2.7.1.170). Genes: anmK (FHR82_004582, A0A7W7VFT1)
  1,6-anhydro-N-acetyl-beta-muramate + ATP + H2O = N-acetyl-D-muramate 6-phosphate + ADP + H(+) [RHEA:24952]
